MapMan bin: Photosynthesis > photophosphorylation > photosystem II > repair and reassembly cycle > protease (FtsH2/8)
Species: Marchantia polymorpha
Database: MapMan bin assignment (MapMan store resource 538)
Identifier: 1.1.1.4.2
Parent bin: Photosynthesis > photophosphorylation > photosystem II > repair and reassembly cycle

Genes assigned to this bin (1):
- mapoly0169s0024
